protein > targeting > secretory pathway > plasma membrane
Eucalyptus grandis, MapMan bin assignment (MapMan 3, Phytozome 201)

Identifier: 29.3.4.4
Parent bin: protein > targeting > secretory pathway

Genes assigned to this bin (3):
- LOC104422580 (protein transport protein SEC13 homolog B)
- LOC104424675 (protein transport protein SEC13 homolog B)
- LOC104453471 (SEC1 family transport protein SLY1)
